# Polyketide sugar unit biosynthesis - Streptomyces flavofungini
KEGG pathway sfp00523
Organism: Streptomyces flavofungini (Prokaryotes > Bacteria > Actinomycetota > Streptomyces)
Projected from a reference pathway through KEGG orthologs, so not all of it need apply to this organism.
Class: Metabolism > Metabolism of terpenoids and polyketides

[dTDP-L-Rha biosynthesis, Glc-1P => dTDP-L-Rha (module M00793, partly present)]
Step 1: D-Glucose 1-phosphate => dTDP-glucose. dTTP + D-Glucose 1-phosphate <=> Diphosphate + dTDP-glucose (R02328, EC 2.7.7.24). Catalysed by glucose-1-phosphate thymidylyltransferase: rfbA (QUY26_02220).
Step 2: dTDP-glucose => dTDP-4-oxo-6-deoxy-D-glucose. dTDP-glucose <=> dTDP-4-oxo-6-deoxy-D-glucose + H2O (R06513, EC 4.2.1.46). Catalysed by dTDP-glucose 4,6-dehydratase: rfbB (QUY26_02225).
Step 3: dTDP-4-oxo-6-deoxy-D-glucose <=> dTDP-4-dehydro-beta-L-rhamnose (R06514, EC 5.1.3.13). Catalysed by dTDP-4-dehydrorhamnose 3,5-epimerase: rfbC (QUY26_02975).
Step 4: dTDP-4-dehydro-beta-L-rhamnose => dTDP-L-rhamnose. Reaction R02777. No gene is listed for this step.

[dTDP-L-megosamine biosynthesis (module M00800, partly present)]
Step 1: dTDP-4-oxo-6-deoxy-D-glucose => dTDP-3,4-dioxo-2,6-dideoxy-D-glucose. dTDP-4-oxo-6-deoxy-D-glucose <=> dTDP-3,4-dioxo-2,6-dideoxy-D-glucose + H2O (R05518, EC 4.2.1.159). Catalysed by dTDP-4-dehydro-6-deoxy-alpha-D-glucopyranose 2,3-dehydratase: QUY26_02160.
Step 2: dTDP-3,4-dioxo-2,6-dideoxy-D-glucose => dTDP-3-amino-2,3,6-trideoxy-4-keto-D-glucose. dTDP-3,4-dioxo-2,6-dideoxy-D-glucose + L-Glutamate <=> dTDP-3-amino-2,3,6-trideoxy-4-keto-D-glucose + 2-Oxoglutarate (R06631, EC 2.6.1.-). Catalysed by dTDP-3-amino-2,3,6-trideoxy-4-keto-D-glucose/dTDP-3-amino-3,4,6-trideoxy-alpha-D-glucose/dTDP-2,6-dideoxy-D-kanosamine transaminase: QUY26_02165.
Step 3: dTDP-3-amino-2,3,6-trideoxy-4-keto-D-glucose => dTDP-3-N,N-dimethylamino-2,3,6-trideoxy-4-keto-D-glucose. Reaction R11045. No gene is listed for this step.
Step 4: dTDP-3-N,N-dimethylamino-2,3,6-trideoxy-4-keto-D-glucose <=> dTDP-3-N,N-dimethylamino-4-oxo-2,3,6-trideoxy-L-allose (R11046, EC 5.1.3.-). Catalysed by 5-epimerase: rfbC (QUY26_02155).
Step 5: dTDP-3-N,N-dimethylamino-4-oxo-2,3,6-trideoxy-L-allose => dTDP-L-megosamine. Reaction R11047. No gene is listed for this step.

[Further reactions]
* dTDP-3-methyl-4-oxo-2,6-dideoxy-D-glucose <=> dTDP-3-methyl-4-oxo-2,6-dideoxy-L-allose (R08934, EC 5.1.3.-). Catalysed by 5-epimerase: rfbC.
* dTDP-4-oxo-2,6-dideoxy-D-allose <=> dTDP-4-oxo-2,6-dideoxy-L-mannose (R06433, EC 5.1.3.-). Catalysed by 5-epimerase: rfbC.
* dTDP-3-oxo-4,6-dideoxy-D-glucose => dTDP-3-amino-3,4,6-trideoxy-D-glucose. dTDP-3-oxo-4,6-dideoxy-D-glucose + L-Glutamate <=> dTDP-3-amino-3,4,6-trideoxy-D-glucose + 2-Oxoglutarate (R06426, EC 2.6.1.106). Catalysed by dTDP-3-amino-2,3,6-trideoxy-4-keto-D-glucose/dTDP-3-amino-3,4,6-trideoxy-alpha-D-glucose/dTDP-2,6-dideoxy-D-kanosamine transaminase: QUY26_02165.
* dTDP-3-oxo-2,6-dideoxy-D-glucose <=> dTDP-2,6-dideoxy-D-kanosamine (R08928). Catalysed by dTDP-3-amino-2,3,6-trideoxy-4-keto-D-glucose/dTDP-3-amino-3,4,6-trideoxy-alpha-D-glucose/dTDP-2,6-dideoxy-D-kanosamine transaminase: QUY26_02165.
* dTDP-6-deoxy-beta-L-talose <=> dTDP-L-rhamnose (R10279, EC 5.1.3.25). Catalysed by dTDP-L-rhamnose 4-epimerase: QUY26_34745.

[Compounds on the reference map, across all species]
D-Glucose 1-phosphate; dTDP-4-dehydro-beta-L-rhamnose; dTDP-glucose; dTDP-6-deoxy-beta-L-talose; dTDP-L-rhamnose; dTDP-4-amino-4,6-dideoxy-D-glucose; dTDP-D-glucuronate; dTDP-3,4-dioxo-2,6-dideoxy-D-glucose; dTDP-D-fucose; dTDP-4-dimethylamino-4,6-dideoxy-5-C-methyl-D-allose; dTDP-4-oxo-5-C-methyl-L-rhamnose; dTDP-4-amino-4,6-dideoxy-5-C-methyl-D-allose; dTDP-4-oxo-6-deoxy-D-glucose; dTDP-3-oxo-6-deoxy-D-glucose; dTDP-3-oxo-4,6-dideoxy-D-glucose; dTDP-3-amino-3,4,6-trideoxy-D-glucose; dTDP-D-desosamine; dTDP-6-deoxy-D-allose; dTDP-3-methyl-4-oxo-2,6-dideoxy-L-allose; dTDP-L-mycarose; Maltol; dTDP-L-megosamine; dTDP-L-olivose; dTDP-L-oleandrose; dTDP-4-oxo-2,6-dideoxy-D-glucose; dTDP-3-amino-3,6-dideoxy-D-glucose; dTDP-4-oxo-6-deoxy-D-allose; dTDP-4-oxo-2,6-dideoxy-L-mannose; dTDP-4-oxo-2,6-dideoxy-D-allose; dTDP-D-mycaminose; dTDP-3-amino-2,3,6-trideoxy-4-keto-D-glucose; dTDP-5-dimethyl-L-lyxose; dTDP-3-oxo-2,6-dideoxy-D-glucose; dTDP-2,6-dideoxy-D-kanosamine; dTDP-D-angolosamine; dTDP-4-oxo-2,3,6-trideoxy-D-glucose; dTDP-4-amino-2,3,4,6-tetradeoxy-D-glucose; dTDP-D-forosamine; dTDP-3-methyl-4-oxo-2,6-dideoxy-D-glucose; dTDP-3-amino-3,6-dideoxy-alpha-D-galactopyranose; dTDP-3-dimethylamino-3,6-dideoxy-alpha-D-galactopyranose; dTDP-3-dehydro-6-deoxy-alpha-D-galactopyranose; dTDP-3-acetamido-3,6-dideoxy-alpha-D-galactopyranose; dTDP-alpha-D-fucofuranose; dTDP-3-O-methyl-4-oxo-2,6-dideoxy-L-mannose; dTDP-3-N,N-dimethylamino-2,3,6-trideoxy-4-keto-D-glucose; dTDP-3-N,N-dimethylamino-4-oxo-2,3,6-trideoxy-L-allose; dTDP-4-hydroxyamino-4,6-dideoxy-alpha-D-glucose; dTDP-4-deoxy-4-thio-alpha-D-digitoxose; dTDP-3-O-methyl-beta-L-rhamnose; dTDP-4-oxo-alpha-D-xylose; dTDP-4-oxo-2-deoxy-alpha-D-pentos-2-ene; dTDP-4-oxo-2-deoxy-beta-L-xylose; dTDP-4-amino-2,4-dideoxy-beta-L-xylose; dTDP-4-methylamino-2,4-dideoxy-beta-L-xylose; dTDP-4-ethylamino-3-O-methyl-2,4-dideoxy-L-threo-pentopyranose; dTDP-3-methyl-4-oxo-alpha-D-ribopyranose; dTDP-madurosamine

[Related pathways]
* Novobiocin biosynthesis; Amino sugar and nucleotide sugar metabolism; Streptomycin biosynthesis; Biosynthesis of enediyne antibiotics
